# Protein translocation > chloroplast > inner envelope TIC translocation system

Organism: Lupinus albus
Source: MapMan bin assignment (PLAZA 5.0)

Protein translocation > chloroplast > inner envelope TIC translocation system > TIC-20 complex (6):
- Lalb_Chr01g0012571
- Lalb_Chr07g0191841
- Lalb_Chr12g0207111
- Lalb_Chr14g0366641
- Lalb_Chr22g0356361
- Lalb_Chr24g0395131

Protein translocation > chloroplast > inner envelope TIC translocation system > translocation channel (Tic110) (1):
Lalb_Chr10g0103681

Protein translocation > chloroplast > inner envelope TIC translocation system > co-chaperone (Tic40) (2):
- Lalb_Chr18g0053961
- Lalb_Chr15g0085491

Protein translocation > chloroplast > inner envelope TIC translocation system > AAA-ATPase motor complex (20):
- Lalb_Chr13g0303211
- Lalb_Chr25g0281941
- Lalb_Chr01g0007221
- Lalb_Chr12g0206611
- Lalb_Chr12g0206621
- Lalb_Chr01g0014991
- Lalb_Chr12g0206601
- Lalb_Chr07g0178081
- Lalb_Chr13g0292601
- Lalb_Chr13g0292611
- Lalb_Chr12g0207001
- Lalb_Chr24g0396101
- Lalb_Chr13g0292591
- Lalb_Chr08g0238431
- Lalb_Chr07g0191931
- Lalb_Chr02g0158491
- Lalb_Chr01g0014981
- Lalb_Chr13g0292661
- Lalb_Chr20g0118911
- Lalb_Chr06g0174771

Protein translocation > chloroplast > inner envelope TIC translocation system > redox regulon complex (5):
- Lalb_Chr06g0161241
- Lalb_Chr08g0244481
- Lalb_Chr05g0224691
- Lalb_Chr02g0141161
- Lalb_Chr03g0025851

Protein translocation > chloroplast > inner envelope TIC translocation system > regulatory factor (Tic22) (2):
- Lalb_Chr08g0245311
- Lalb_Chr12g0205811

Protein translocation > chloroplast > inner envelope TIC translocation system > TOC-TIC interconnecting protein (Tic236) (1):
- Lalb_Chr11g0063991

Identifier: 23.1.3
Parent bin: Protein translocation > chloroplast
Child terms with annotated genes: Protein translocation > chloroplast > inner envelope TIC translocation system > TIC-20 complex (6); Protein translocation > chloroplast > inner envelope TIC translocation system > translocation channel (Tic110) (1); Protein translocation > chloroplast > inner envelope TIC translocation system > co-chaperone (Tic40) (2); Protein translocation > chloroplast > inner envelope TIC translocation system > AAA-ATPase motor complex (20); Protein translocation > chloroplast > inner envelope TIC translocation system > redox regulon complex (5); Protein translocation > chloroplast > inner envelope TIC translocation system > regulatory factor (Tic22) (2); Protein translocation > chloroplast > inner envelope TIC translocation system > TOC-TIC interconnecting protein (Tic236) (1)
